Organism: Leersia perrieri
Source: PlantRegMap (part 3 of 3)
Method: promoter motif matches that lie in conserved elements or pass the FunTFBS conservation filter

Targets with a motif in a conserved element, continued:
LPERR01G07940, LPERR01G08640, LPERR09G05780, LPERR03G25860, LPERR07G17940, LPERR12G07010, LPERR04G11910, LPERR02G10670, EPlLPEG00000001107, LPERR08G03500, LPERR09G08030, LPERR06G23740, LPERR05G03310, LPERR04G21230, LPERR05G04050, LPERR07G16270, LPERR01G28550, LPERR06G11080, LPERR06G22860, LPERR04G13890, LPERR02G07120, LPERR12G11780, LPERR06G04340, LPERR03G12560, LPERR11G01360,
LPERR06G05540, LPERR03G09270, LPERR05G03090, LPERR05G09360, LPERR10G07380, LPERR03G35040, LPERR07G16140, LPERR11G02770, LPERR06G22560, LPERR01G04430, LPERR01G02300, LPERR01G07680, LPERR08G12530, LPERR02G09790, LPERR06G19910, LPERR04G20330, LPERR04G14810, LPERR08G11650, LPERR07G06410, LPERR01G02120, LPERR03G23190, LPERR06G18190, LPERR10G06980, LPERR09G13500, LPERR10G14270,
LPERR03G11080, LPERR05G03930, LPERR09G07220, LPERR05G19560, LPERR02G04760, LPERR01G03930, LPERR02G25370, LPERR04G05180, LPERR08G07830, LPERR01G35970, LPERR04G11520, LPERR03G19390, LPERR10G11550, LPERR03G05940, LPERR03G10680, LPERR02G11590, LPERR05G04190, LPERR10G11430, LPERR09G13850, LPERR07G03490, LPERR03G24530, LPERR04G10600, LPERR07G22040, LPERR04G18920, LPERR04G11850,
LPERR03G24020, LPERR09G12490, LPERR03G28390, EPlLPEG00000001060, LPERR06G08290, LPERR02G11600, LPERR11G02630, LPERR02G30870, LPERR07G11340, LPERR12G14650, LPERR03G27290, LPERR08G17150, LPERR07G22900, LPERR04G15660, LPERR07G03120, LPERR01G37650, LPERR11G00900, LPERR08G12050, LPERR02G29470, LPERR06G23410, LPERR01G27680, LPERR07G24170, LPERR02G23000, LPERR01G32230, LPERR12G02930,
LPERR08G17350, LPERR11G14410, LPERR01G24540, LPERR03G12510, LPERR02G23150, LPERR02G03310, LPERR02G08530, LPERR08G20350, LPERR07G00220, LPERR06G07820, LPERR04G18040, LPERR01G03720, LPERR03G05760, LPERR05G03450, LPERR05G18950, LPERR10G12490, LPERR08G17310, LPERR12G16000, LPERR07G07040, LPERR08G15710, LPERR01G06850, LPERR05G22980, LPERR02G22370, LPERR11G02410, LPERR03G31640,
LPERR01G30170, LPERR05G08250, LPERR02G23290, LPERR01G04930, LPERR01G01860, LPERR01G18230, LPERR02G21970, EPlLPEG00000001065, LPERR08G15000, LPERR02G08070, LPERR03G06760, LPERR05G23310, LPERR06G12450, LPERR02G16330, LPERR04G24660, LPERR03G09250, LPERR04G22620, LPERR03G21160, LPERR01G27560, LPERR02G14240, LPERR06G18810, LPERR07G08490, LPERR12G16490, LPERR02G28460, LPERR03G09630,
LPERR09G09420, LPERR05G22850, LPERR07G21960, LPERR02G03160, LPERR02G01530, LPERR04G24880, LPERR07G17050, LPERR03G00770, LPERR02G11670, LPERR05G01400, LPERR05G03530, LPERR07G23890, LPERR03G24630, LPERR07G07290, LPERR08G07980, LPERR02G19020, LPERR06G17960, LPERR11G11030, LPERR03G35210, LPERR01G24080, LPERR02G08050, LPERR02G24300, LPERR01G25990, LPERR06G07440, LPERR07G07890,
LPERR02G24180, LPERR11G01050, LPERR01G22160, LPERR12G01950, LPERR01G23410, LPERR12G11110, LPERR09G16100, LPERR07G09930, LPERR09G01820, LPERR08G05720, LPERR05G10030, LPERR10G13640, LPERR06G08200, LPERR06G08520, LPERR12G11700, LPERR08G05000, LPERR08G10470, LPERR05G23680, LPERR06G02700, LPERR06G17330, LPERR05G14760, LPERR02G06350, LPERR04G22850, LPERR02G21350, LPERR12G15870,
LPERR07G00840, LPERR05G23890, LPERR02G26030, LPERR01G22480, LPERR02G30480, LPERR03G33670, LPERR02G26630, LPERR04G12510, LPERR08G05580, LPERR12G00850, LPERR01G02070, LPERR07G23600, LPERR03G16990, LPERR11G12200, LPERR06G06800, LPERR02G06900, LPERR11G05130, LPERR03G33000, LPERR08G15200, LPERR03G05910, LPERR10G13580, LPERR10G05380, LPERR03G23420, LPERR12G10800, LPERR02G22540,
LPERR04G17580, LPERR01G27550, LPERR09G01080, LPERR04G23170, LPERR07G22660, LPERR04G00290, LPERR09G15220, LPERR10G15480, EPlLPEG00000001376, LPERR03G11230, LPERR02G30810, LPERR10G08440, LPERR10G12080, LPERR03G13120, LPERR06G01450, LPERR09G11500, LPERR03G25440, LPERR04G25780, LPERR03G32550, LPERR07G19670, LPERR03G02610, LPERR10G08820, LPERR02G21500, LPERR09G15060, LPERR05G15410,
LPERR02G08750, LPERR02G16130, LPERR07G22590, EPlLPEG00000001227, LPERR05G13070, LPERR08G17250, LPERR03G08960, EPlLPEG00000000969, LPERR12G08360, LPERR10G15710, LPERR04G02750, LPERR04G09910, LPERR02G27040, LPERR04G12440, LPERR04G18840, LPERR07G17830, LPERR08G05980, LPERR04G21520, LPERR07G23120, LPERR09G04990, LPERR06G17850, LPERR02G21860, LPERR12G16150, LPERR08G05530, LPERR01G09820,
LPERR03G15550, LPERR12G15110, LPERR02G29220, LPERR10G14600, LPERR08G00250, LPERR07G21870, LPERR01G24230, LPERR03G06540, LPERR02G00130, LPERR02G25240, LPERR08G18360, LPERR08G11660, LPERR02G20680, LPERR06G17520, LPERR07G11790, LPERR11G05630, LPERR11G03660, LPERR01G10810, LPERR06G20230, LPERR12G11760, LPERR03G11000, LPERR01G32300, LPERR04G08430, LPERR06G10170, LPERR03G13530,
LPERR01G06750, EPlLPEG00000000446, LPERR06G22260, LPERR02G17790, LPERR03G29030, LPERR09G13380, LPERR02G22380, LPERR11G02940, LPERR01G27020, LPERR02G18990, LPERR12G03950, LPERR04G02090, LPERR08G15690, EPlLPEG00000001541, LPERR01G38470, LPERR03G06560, LPERR01G35960, LPERR09G14140, EPlLPEG00000001208, LPERR05G05710, LPERR06G16810, LPERR01G40240, LPERR02G25340, LPERR12G11150, LPERR01G03580,
LPERR10G00200, LPERR01G25850, LPERR02G30320, LPERR02G14750, LPERR03G28790, LPERR05G03970, LPERR07G06060, LPERR01G09710, LPERR01G30060, LPERR03G25960, LPERR04G25880, LPERR03G00470, LPERR04G15900, LPERR11G01950, LPERR01G05850, LPERR03G01530, LPERR03G25450, LPERR05G07250, LPERR03G10300, LPERR01G24850, LPERR07G24020, LPERR08G17460, LPERR07G20860, LPERR01G33330, LPERR05G02240,
LPERR03G24640, LPERR03G07430, LPERR02G04260, LPERR10G01800, LPERR01G20970, LPERR12G01800, LPERR04G09000, LPERR03G02540, LPERR02G23160, LPERR01G12170, LPERR07G07030, LPERR05G18610, LPERR08G12720, LPERR01G16540, LPERR02G25920, LPERR10G15350, LPERR05G13950, LPERR12G00960, LPERR04G00780, LPERR03G11500, LPERR04G17680, LPERR05G12740, LPERR09G06070, LPERR02G06060, LPERR05G12980,
LPERR06G11430, LPERR09G14390, LPERR03G31260, LPERR11G19060, LPERR04G11890, LPERR02G28670, LPERR04G15150, LPERR04G17780, LPERR01G21610, LPERR04G09940, LPERR03G30830, LPERR04G16320, LPERR12G02060, LPERR02G30630, LPERR05G21780, LPERR01G09010, LPERR01G07370, LPERR11G16470, LPERR01G30110, LPERR08G15570, LPERR12G07470, LPERR04G17910, LPERR04G16610, LPERR06G22890, LPERR03G34540,
LPERR04G21500, LPERR02G17780, LPERR06G23130, LPERR01G29720, LPERR06G22950, LPERR01G29830, LPERR01G31650, LPERR04G16740, LPERR01G15880, LPERR02G30680, LPERR07G02070, LPERR02G27870, LPERR09G13650, LPERR01G29480, LPERR01G30570, LPERR01G13970, LPERR01G20880, LPERR09G14970, LPERR02G02140, LPERR07G18900, LPERR03G11170, LPERR03G14570, LPERR04G12870, LPERR09G05560, LPERR08G01880,
LPERR04G11670, LPERR03G16710, LPERR09G11560, LPERR10G15100, LPERR08G03220, LPERR09G12630, LPERR04G12850, LPERR07G19360, LPERR07G00880, LPERR01G28860, LPERR03G15450, LPERR10G15660, LPERR07G03680, LPERR01G00390, LPERR03G09320, LPERR01G26660, LPERR02G01370, LPERR03G07270, LPERR09G15490, LPERR01G07690, LPERR08G01450, LPERR01G37410, LPERR02G07790, LPERR03G29900, LPERR01G05220,
LPERR06G01380, LPERR01G31770, LPERR08G15330, LPERR07G21810, LPERR09G03180, LPERR02G00140, LPERR08G13390, LPERR05G15970, LPERR06G05660, LPERR04G18400, LPERR01G18560, LPERR01G36610, LPERR12G07050, LPERR12G02050, LPERR02G24950, LPERR07G20570, LPERR05G01870, LPERR05G16460, LPERR02G06950, LPERR08G15620, LPERR02G03120, LPERR01G26790, LPERR03G30460, LPERR09G09570, LPERR04G07560,
LPERR03G03370, LPERR02G06050, LPERR02G13440, LPERR09G10380, LPERR09G14030, LPERR12G01510, LPERR09G06060, LPERR04G23840, LPERR05G23610, LPERR01G25840, LPERR05G06310, LPERR02G29790, LPERR12G15320, LPERR05G10400, LPERR10G14280, EPlLPEG00000000557, LPERR10G14190, LPERR01G16110, LPERR02G25380, LPERR02G17170, LPERR01G33030, LPERR02G11650, LPERR01G18840, LPERR09G04380, LPERR02G19560,
LPERR03G33630, LPERR01G28190, LPERR04G22820, LPERR03G15820, LPERR06G02580, LPERR06G03240, LPERR02G22940, LPERR09G13910, LPERR05G16950, LPERR12G10190, LPERR04G03210, LPERR04G08870, LPERR06G14170, LPERR02G04600, LPERR03G27350, LPERR03G07690, LPERR09G13950, LPERR03G23670, LPERR03G32870, LPERR12G05110, LPERR02G21490, LPERR08G02160, LPERR03G02220, LPERR11G12050, LPERR03G28220,
LPERR01G28490, LPERR10G13510, LPERR12G03370, LPERR01G14260, LPERR10G14550, LPERR02G14890, LPERR02G17380, LPERR12G10570, LPERR04G19250, LPERR03G02500, LPERR01G16500, LPERR09G08960, LPERR03G06770, LPERR09G13080, LPERR03G19690, LPERR04G23670, LPERR12G11080, LPERR06G20270, LPERR01G37180, LPERR06G21640, LPERR04G08290, LPERR04G20520, LPERR03G07710, LPERR02G09420, LPERR07G16720,
LPERR01G08090, LPERR05G20840, LPERR02G27800, LPERR04G20250, LPERR07G08840, LPERR03G30870, LPERR05G20700, LPERR02G07630, LPERR10G14760, LPERR03G00140, LPERR01G27960, LPERR04G23680, LPERR08G11480, LPERR10G15270, LPERR03G33530, LPERR02G27970, LPERR02G25450, LPERR10G13550, LPERR01G24260, LPERR01G23040, LPERR01G05950, LPERR05G18450, LPERR12G02540, LPERR02G18840, LPERR11G10260,
LPERR03G03360, LPERR12G12100, LPERR03G21150, LPERR10G09270, LPERR02G27710, LPERR07G22200, LPERR02G02670, LPERR04G16590, LPERR05G21190, LPERR06G13690, LPERR03G07670, LPERR02G01490, LPERR03G14360, LPERR12G00660, LPERR11G15420, LPERR09G16160, LPERR05G00130, LPERR04G20660, LPERR03G29840, LPERR05G21000, PFK, LPERR12G03790, LPERR01G35900, LPERR09G09000, LPERR02G18390,
LPERR02G29630, LPERR03G31460, LPERR03G17360, LPERR02G21020, LPERR01G33580, LPERR08G15100, LPERR01G31580, LPERR03G08830, LPERR04G13230, LPERR08G02650, LPERR08G13050, LPERR06G19120, LPERR03G04310, LPERR03G12600, LPERR02G09260, LPERR06G05420, LPERR09G08570, LPERR05G02710, LPERR11G15010, LPERR01G12150, LPERR04G22900, LPERR06G15040, LPERR06G00040, LPERR06G14890, LPERR01G08180,
LPERR06G12750, LPERR05G14770, LPERR10G11260, LPERR03G34340, LPERR03G34480, LPERR03G28230, LPERR08G01520, LPERR10G14690, LPERR02G24740, LPERR11G10800, LPERR03G12050, LPERR01G35820, LPERR06G23330, LPERR05G18770, LPERR03G23310, LPERR05G21730, LPERR01G11110, LPERR03G32910, LPERR08G20400, LPERR11G07230, LPERR01G29020, LPERR03G25690, LPERR08G13680, LPERR08G17580, LPERR12G05070,
EPlLPEG00000001163, LPERR02G05880, LPERR10G15330, LPERR08G04080, LPERR03G25760, LPERR01G38530, LPERR04G21970, LPERR02G11210, LPERR02G16700, LPERR02G29940, LPERR05G20050, LPERR07G23210, LPERR03G05160, LPERR07G04550, LPERR11G01920, MLO, LPERR03G10620, LPERR01G24660, LPERR04G18010, LPERR04G11020, LPERR01G18270, LPERR09G03500, LPERR03G34510, LPERR06G21460, LPERR08G09040,
LPERR06G06830, LPERR12G00860, LPERR05G04720, LPERR03G28340, LPERR08G11550, LPERR02G27690, LPERR05G23860, LPERR06G01530, LPERR06G21850, LPERR12G01540, LPERR08G15520, LPERR12G02510, LPERR01G24340, LPERR01G13990, LPERR04G00820, LPERR01G31000, LPERR11G08000, LPERR01G39780, LPERR06G17510, LPERR08G11720, LPERR03G05720, LPERR09G13060, LPERR02G02050, LPERR08G12830, LPERR03G21510,
LPERR03G33030, LPERR08G16050, LPERR05G00140, LPERR12G13900, LPERR01G30640, LPERR01G21470, LPERR06G16980, LPERR03G26990, LPERR08G17380, LPERR07G09720, LPERR03G00630, LPERR01G34190, LPERR01G32760, LPERR02G25660, LPERR02G30270, LPERR08G20640, LPERR05G07840, LPERR08G18380, LPERR08G19910, LPERR01G21820, LPERR05G13310, LPERR03G00980, LPERR09G11430, LPERR04G18320, LPERR12G10290,
LPERR07G15470, LPERR04G20850, EPlLPEG00000001012, LPERR01G26240, LPERR02G01880, LPERR10G11230, LPERR02G22160, LPERR06G03300, LPERR04G18830, LPERR09G08880, LPERR04G19570, LPERR02G22500, LPERR03G28930, LPERR09G10720, LPERR03G06810, LPERR06G06240, LPERR03G26070, LPERR08G06290, LPERR01G37010, LPERR05G00960, LPERR06G02160, LPERR04G24630, LPERR01G08510, LPERR03G10710, LPERR07G23530,
LPERR03G29730, LPERR04G11720, LPERR10G13740, LPERR03G23010, LPERR10G06280, LPERR01G14040, LPERR09G11010, LPERR09G01370, LPERR04G22410, LPERR03G27910, LPERR02G20460, LPERR07G06720, LPERR03G28890, LPERR04G08250, LPERR04G04920, LPERR02G07360, LPERR05G04940, LPERR03G12120, LPERR05G05390, LPERR05G03230, LPERR12G04930, LPERR07G06730, LPERR03G31710, LPERR07G19130, LPERR01G33510,
LPERR02G26910, LPERR12G14330, LPERR12G16880, LPERR09G05580, LPERR03G29050, LPERR05G20210, LPERR02G20090, LPERR09G11390, LPERR03G15090, LPERR02G17770, LPERR02G09560, LPERR09G13350, LPERR03G21280, LPERR04G09480, LPERR11G10530, LPERR09G12140, LPERR12G03850, LPERR04G16860, LPERR06G05670, LPERR10G09460, LPERR05G12770, LPERR10G14630, LPERR11G06150, LPERR03G22540, LPERR05G21470,
LPERR02G22420, LPERR01G37100, LPERR03G08120, LPERR04G11220, LPERR05G13820, LPERR09G11990, LPERR05G13020, LPERR08G18260, LPERR03G08520, LPERR07G23310, LPERR01G33220, LPERR01G04590, LPERR10G14430, LPERR06G08000, LPERR02G06970, LPERR09G07900, LPERR02G10470, LPERR06G02410, LPERR01G34020, LPERR03G28320, LPERR03G07810, LPERR01G01680, LPERR03G35070, EPlLPEG00000001052, LPERR03G13600,
LPERR01G35410, LPERR06G18380, LPERR01G22420, LPERR03G23780, LPERR05G12130, LPERR01G02350, LPERR03G28640, LPERR03G06910, LPERR02G16470, LPERR07G22470, LPERR06G22350, LPERR03G27980, LPERR07G15960, LPERR05G00920, LPERR09G01880, LPERR06G21470, LPERR03G15540, LPERR02G03290, EPlLPEG00000001616, LPERR01G26710, LPERR08G07500, LPERR02G05540, LPERR01G31520, LPERR12G01370, LPERR07G09650,
LPERR09G11310, LPERR01G09720, LPERR05G15140, LPERR01G33450, LPERR10G09590, LPERR02G23070, LPERR04G24020, LPERR01G31350, LPERR01G32720, LPERR03G13040, LPERR06G15750, LPERR01G33090, LPERR01G07030, LPERR02G17100, LPERR03G12610, LPERR03G30400, LPERR01G16320, LPERR10G12580, LPERR02G14590, LPERR09G12150, LPERR01G36530, LPERR03G06440, LPERR01G31900, LPERR02G09140, LIP1,
LPERR07G19270, LPERR03G08130, LPERR06G10490, LPERR09G12540, LPERR08G20740, LPERR07G15170, LPERR04G24400, LPERR07G18410, LPERR03G23690, LPERR04G13640, LPERR01G04750, LPERR02G01580, LPERR03G03150, LPERR12G11720, LPERR12G11870, LPERR07G23470, LPERR06G02060, LPERR11G03280, LPERR06G23340, LPERR01G14820, LPERR08G17000, LPERR03G35300, LPERR01G27500, LPERR04G19160, LPERR05G23020,
LPERR09G13590, LPERR02G18320, LPERR04G07160, LPERR05G12430, LPERR03G23080, LPERR08G20390, LPERR05G21910, LPERR03G32040, LPERR02G08800, LPERR03G01580, LPERR07G16520, LPERR01G35880, LPERR05G07870, LPERR08G15640, LPERR10G03630, LPERR06G08990, LPERR01G28430, LPERR04G18870, LPERR03G19240, LPERR11G12770, LPERR01G31240, LPERR01G27370, LPERR03G31660, LPERR09G05060, LPERR08G01350,
LPERR12G16370, LPERR06G14380, LPERR08G12630, LPERR03G05750, LPERR05G01550, LPERR10G06010, LPERR11G12400, LPERR01G11600, LPERR06G10510, LPERR03G22860, LPERR06G22740, LPERR02G31360, LPERR02G23560, LPERR03G28620, LPERR12G01870, LPERR07G05330, EPlLPEG00000001059, LPERR09G05600, LPERR11G00430, LPERR01G29710, LPERR03G25330, LPERR02G29320, LPERR07G01630, LPERR10G09220, LPERR03G02190,
LPERR11G03870, LPERR04G10390, LPERR03G10740, LPERR11G15770, LPERR11G08530, LPERR02G21790, LPERR06G20680, LPERR06G02080, LPERR06G03290, LPERR12G06310, LPERR01G00350, LPERR03G26200, LPERR01G23190, LPERR01G07240, LPERR08G18620, LPERR06G10480, LPERR03G25720, LPERR04G20090, LPERR02G18090, EPlLPEG00000001165, LPERR01G10890, LPERR01G06860, LPERR03G23260, LPERR03G02590, LPERR08G07730,
LPERR07G20750, LPERR09G06840, LPERR01G39220, LPERR03G32990, LPERR12G11170, LPERR03G32710, LPERR03G30150, LPERR12G04560, LPERR01G16450, LPERR08G08950, LPERR02G03320, LPERR04G14140, LPERR08G03030, LPERR01G38150, LPERR02G01200, LPERR01G23580, LPERR01G17530, LPERR01G29070, LPERR03G30220, LPERR03G20030, LPERR10G14580, LPERR06G05260, LPERR11G19150, LPERR01G29820, LPERR03G29090,
LPERR03G25840, LPERR11G05790, LPERR02G17830, LPERR10G09020, LPERR01G24530, LPERR12G12950, LPERR02G03190, LPERR01G20030, LPERR02G03130, LPERR03G11800, LPERR06G20290, LPERR05G06730, LPERR08G13750, LPERR03G16120, LPERR01G26070, LPERR03G09560, LPERR08G07490, LPERR06G16320, LPERR03G07070, LPERR10G08390, LPERR02G14100, LPERR06G00900, LPERR05G00820, LPERR07G15700, LPERR05G14270,
LPERR04G17110, EPlLPEG00000001161, LPERR09G00610, LPERR02G06840, LPERR02G14170, LPERR01G36740, LPERR07G11630, LPERR01G22960, LPERR05G15120, LPERR01G27390, LPERR10G13670, LPERR04G22310, LPERR02G26480, LPERR02G20710, LPERR01G00590, LPERR08G15230, LPERR05G16310, LPERR08G06620, LPERR03G08870, LPERR04G24280, LPERR02G11570, LPERR03G18200, LPERR01G10460, LPERR01G08310, LPERR03G01010,
LPERR08G01680, LPERR05G04630, LPERR04G22450, LPERR01G04100, LPERR11G09450, LPERR04G18450, LPERR11G00680, LPERR04G23950, LPERR05G17910, LPERR12G01680, LPERR03G35390, LPERR12G15880, LPERR04G05460, LPERR03G07590, LPERR02G21640, LPERR12G08160, LPERR01G19690, LPERR04G20870, LPERR06G15050, LPERR03G26880, LPERR12G02760, LPERR04G26390, LPERR08G06740, LPERR05G11990, LPERR02G03910,
LPERR06G21590, LPERR07G02460, EPlLPEG00000001711, LPERR07G21970, LPERR05G12720, LPERR11G11530, LPERR09G15360, LPERR01G28570, LPERR01G32980, LPERR02G27360, LPERR02G00900, LPERR08G13400, LPERR10G03070, LPERR05G14430, LPERR04G25450, LPERR09G15370, LPERR02G09060, LPERR03G28010, LPERR02G29020, LPERR07G13930, LPERR02G06750, LPERR05G20480, LPERR07G04750, LPERR01G27620, LPERR02G31670,
EPlLPEG00000001829, EPlLPEG00000001380, LPERR02G24770, LPERR01G32780, LPERR02G30750, LPERR05G09710, LPERR07G21950, LPERR01G01270, LPERR02G12040, LPERR05G21650, LPERR08G19350, LPERR05G20340, LPERR02G00560, LPERR02G01240, LPERR09G07080, LPERR02G00210, LPERR02G22150, LPERR04G14800, LPERR02G27010, LPERR06G19020, LPERR09G11130, LPERR03G14980, LPERR01G32330, LPERR08G01140, LPERR06G13550,
LPERR01G28200, LPERR05G11140, LPERR01G00170, LPERR03G19780, LPERR01G07960, LPERR05G14160, LPERR03G10160, LPERR12G04030, LPERR08G16280, LPERR01G07070, LPERR01G16830, LPERR01G04550, LPERR11G10910, LPERR01G17210, LPERR05G04690, LPERR09G08820, LPERR06G23290, LPERR09G08950, LPERR04G07370, LPERR01G21720, LPERR02G06690, LPERR02G27250, LPERR07G05110, LPERR02G27640, LPERR01G04780,
LPERR09G13860, LPERR03G26000, LPERR03G02030, LPERR05G12340, LPERR03G13640, LPERR01G20800, LPERR12G00080, LPERR07G22520, LPERR06G19690, LPERR03G09610, LPERR12G04980, LPERR08G04400, LPERR05G05690, LPERR03G07420, LPERR11G16410, LPERR06G05800, LPERR08G20280, LPERR08G09100, LPERR08G15250, LPERR12G08800, LPERR04G26200, LPERR01G10750, LPERR04G08920, LPERR04G10220, LPERR02G27790,
LPERR10G07780, LPERR04G10340, LPERR03G29410, LPERR09G08550, LPERR03G30550, LPERR05G10510, LPERR01G31230, LPERR04G09760, LPERR10G05750, LPERR09G11730, LPERR02G19460, LPERR01G32190, LPERR02G24860, LPERR06G22810, LPERR03G16230, LPERR06G03920, LPERR08G20620, LPERR02G22300, LPERR02G30530, LPERR03G35780, LPERR01G04240, LPERR02G23660, LPERR08G01480, LPERR07G01590, LPERR02G05950,
LPERR07G16440, LPERR05G10290, LPERR03G16920, LPERR11G03020, LPERR02G18200, LPERR01G03800, LPERR07G09240, LPERR02G21570, LPERR07G13680, LPERR01G26230, LPERR04G05750, LPERR02G19520, LPERR03G22470, LPERR11G04110, LPERR02G24680, LPERR02G15600, LPERR09G00510, LPERR07G07090, LPERR08G20340, LPERR09G05100, LPERR08G19210, LPERR09G12570, LPERR02G06420, LPERR10G03760, LPERR04G03870,
LPERR02G00430, LPERR08G14730, LPERR05G12230, LPERR03G09650, LPERR11G04730, LPERR04G11970, LPERR03G03120, LPERR04G08320, LPERR03G28270, LPERR01G05510, LPERR10G03360, LPERR02G31900, LPERR01G33700, LPERR02G26330, LPERR07G20910, LPERR01G10540, LPERR05G21180, LPERR06G23000, LPERR09G00560, LPERR02G17120, LPERR02G00380, LPERR07G16880, LPERR01G12230, LPERR02G03200, LPERR04G23750,
LPERR12G02750, LPERR07G01170, LPERR08G03530, LPERR04G19710, LPERR09G04060, LPERR02G22760, LPERR04G19560, LPERR04G00700, LPERR08G13310, LPERR08G19260, LPERR01G07740, LPERR03G11860, LPERR02G12490, LPERR03G05710, LPERR06G06790, LPERR01G39460, LPERR02G18210, LPERR11G09420, LPERR08G01260, LPERR08G20270, LPERR01G19030, LPERR04G21870, LPERR03G25490, LPERR07G19660, LPERR08G17100,
LPERR11G05310, LPERR07G06180, LPERR08G15610, LPERR03G30410, LPERR02G02170, LPERR10G02270, LPERR02G28110, LPERR07G12410, LPERR01G16750, LPERR04G08280, LPERR06G23470, LPERR02G24330, LPERR01G36280, LPERR09G10800, LPERR08G08690, LPERR01G04020, LPERR02G12320, LPERR10G14530, LPERR04G14880, LPERR11G16010, LPERR03G35080, LPERR04G22250, LPERR03G23720, LPERR04G16160, LPERR01G22300,
LPERR02G12340, LPERR08G15140, LPERR01G25590, LPERR01G23480, LPERR03G16240, LPERR01G19820, LPERR01G10440, LPERR05G13360, LPERR11G03110, LPERR06G19620, LPERR07G04440, LPERR06G06950, LPERR01G29530, LPERR07G00360, LPERR06G17500, LPERR09G15150, MED11, LPERR09G13570, LPERR08G07020, LPERR03G24240, LPERR05G20850, LPERR04G23130, LPERR03G27510, LPERR07G01640, LPERR02G26300,
LPERR03G10410, LPERR03G01110, LPERR11G13820, LPERR03G11120, LPERR06G04110, LPERR03G26610, LPERR03G11360, LPERR12G01160, LPERR03G11560, LPERR04G08820, LPERR11G03790, LPERR03G22850, LPERR03G00530, LPERR03G00540, LPERR11G10810, LPERR11G10670, LPERR08G06840, LPERR01G24280, LPERR01G19450, LPERR06G00700, LPERR01G26020, LPERR05G12590, LPERR03G14190, LPERR04G22770, LPERR09G13970,
LPERR04G09400, LPERR01G19770, LPERR12G11690, LPERR04G17970, LPERR07G04120, LPERR02G16550, LPERR03G03860, LPERR06G00510, LPERR07G18470, LPERR10G12290, LPERR06G04430, EPlLPEG00000001055, LPERR03G03600, LPERR12G14850, LPERR12G00200, LPERR03G01490, LPERR03G09330, LPERR01G26540, LPERR11G11310, LPERR05G11200, LPERR05G02860, LPERR03G35150, LPERR02G10830

Regulon: LPERR02G27530 targets
